A KEGG organism pathway
Organism: Azorhizobium caulinodans (Prokaryotes > Bacteria > Alphaproteobacteria > Azorhizobium)
Derived from the reference map by orthology, which does not show that the pathway is active here.

Reaction sequence 1
Step 1: Phosphoenolpyruvate + D-Erythrose 4-phosphate => 2-Dehydro-3-deoxy-D-arabino-heptonate 7-phosphate. Phosphoenolpyruvate + D-Erythrose 4-phosphate + H2O <=> 2-Dehydro-3-deoxy-D-arabino-heptonate 7-phosphate + Orthophosphate (R01826, EC 2.5.1.54). Catalysed by 3-deoxy-7-phosphoheptulonate synthase: AZC_2332.
Step 2: 2-Dehydro-3-deoxy-D-arabino-heptonate 7-phosphate => 3-Dehydroquinate. 2-Dehydro-3-deoxy-D-arabino-heptonate 7-phosphate <=> 3-Dehydroquinate + Orthophosphate (R03083, EC 4.2.3.4). Catalysed by 3-dehydroquinate synthase: AZC_4489.
Step 3: 3-Dehydroquinate <=> 3-Dehydroshikimate. 3-Dehydroquinate <=> 3-Dehydroshikimate + H2O (R03084, EC 4.2.1.10). Catalysed by 3-dehydroquinate dehydratase II: AZC_3073, AZC_1447.
Step 4: 3-Dehydroshikimate <=> Shikimate. Shikimate + NADP+ <=> 3-Dehydroshikimate + NADPH + H+ (R02413, EC 1.1.1.25). Catalysed by shikimate dehydrogenase: AZC_0003.
Step 5: Shikimate => Shikimate 3-phosphate. ATP + Shikimate <=> ADP + Shikimate 3-phosphate (R02412, EC 2.7.1.71). Catalysed by shikimate kinase: AZC_4488.
Step 6: Shikimate 3-phosphate <=> 5-O-(1-Carboxyvinyl)-3-phosphoshikimate. Phosphoenolpyruvate + Shikimate 3-phosphate <=> Orthophosphate + 5-O-(1-Carboxyvinyl)-3-phosphoshikimate (R03460, EC 2.5.1.19). Catalysed by 3-phosphoshikimate 1-carboxyvinyltransferase: AZC_3931.
Step 7: 5-O-(1-Carboxyvinyl)-3-phosphoshikimate => Chorismate. 5-O-(1-Carboxyvinyl)-3-phosphoshikimate <=> Chorismate + Orthophosphate (R01714, EC 4.2.3.5). Catalysed by chorismate synthase: AZC_1749.

Reaction sequence 2
Step 1: Chorismate => Anthranilate. Chorismate + Ammonia <=> Anthranilate + Pyruvate + H2O (R00985, EC 4.1.3.27). Catalysed by anthranilate synthase component I: AZC_2208; anthranilate synthase component II: AZC_2207. Alternatively: Chorismate + L-Glutamine <=> Anthranilate + Pyruvate + L-Glutamate (R00986, EC 4.1.3.27). Catalysed by anthranilate synthase component I: AZC_2208; anthranilate synthase component II: AZC_2207.
Step 2: Anthranilate <=> N-(5-Phospho-D-ribosyl)anthranilate. N-(5-Phospho-D-ribosyl)anthranilate + Diphosphate <=> Anthranilate + 5-Phospho-alpha-D-ribose 1-diphosphate (R01073, EC 2.4.2.18). Catalysed by anthranilate phosphoribosyltransferase: AZC_2206.
Step 3: N-(5-Phospho-D-ribosyl)anthranilate <=> 1-(2-Carboxyphenylamino)-1-deoxy-D-ribulose 5-phosphate (R03509, EC 5.3.1.24). Catalysed by phosphoribosylanthranilate isomerase: AZC_1017.
Step 4: 1-(2-Carboxyphenylamino)-1-deoxy-D-ribulose 5-phosphate <=> Indoleglycerol phosphate. 1-(2-Carboxyphenylamino)-1-deoxy-D-ribulose 5-phosphate <=> Indoleglycerol phosphate + CO2 + H2O (R03508, EC 4.1.1.48). Catalysed by indole-3-glycerol phosphate synthase: AZC_2205.
Step 5: Indoleglycerol phosphate <=> L-Tryptophan. L-Serine + Indoleglycerol phosphate <=> L-Tryptophan + D-Glyceraldehyde 3-phosphate + H2O (R02722, EC 4.2.1.20). Catalysed by tryptophan synthase alpha chain: AZC_1020; tryptophan synthase beta chain: AZC_1018.

Reaction sequence 3 (genes listed for only part of it)
Step 1: Chorismate <=> Prephenate (R01715, EC 5.4.99.5). Catalysed by chorismate mutase / prephenate dehydratase: AZC_3375.
Step 2: Prephenate => L-Arogenate. Reaction R01731. No gene is listed for this step.
Step 3: L-Arogenate => L-Tyrosine. L-Arogenate + NAD+ <=> L-Tyrosine + CO2 + NADH + H+ (R00732, EC 1.3.1.43). Catalysed by cyclohexadieny/prephenate dehydrogenase: AZC_4618.

Further reactions
- Prephenate => Phenylpyruvate. Prephenate <=> Phenylpyruvate + H2O + CO2 (R01373, EC 4.2.1.51, 4.2.1.91). Catalysed by cyclohexadienyl dehydratase: AZC_2410; prephenate dehydratase: AZC_0138; chorismate mutase / prephenate dehydratase: AZC_3375.
- Phenylpyruvate <=> L-Phenylalanine. L-Phenylalanine + 2-Oxoglutarate <=> Phenylpyruvate + L-Glutamate (R00694, EC 2.6.1.1, 2.6.1.9). Catalysed by aspartate aminotransferase: AZC_3132, AZC_0558; histidinol-phosphate aminotransferase: AZC_4619, AZC_2442.
- Prephenate <=> 3-(4-Hydroxyphenyl)pyruvate. Prephenate + NAD+ <=> 3-(4-Hydroxyphenyl)pyruvate + CO2 + NADH + H+ (R01728, EC 1.3.1.12). Catalysed by cyclohexadieny/prephenate dehydrogenase: AZC_4618.
- 3-(4-Hydroxyphenyl)pyruvate <=> L-Tyrosine. L-Tyrosine + 2-Oxoglutarate <=> 3-(4-Hydroxyphenyl)pyruvate + L-Glutamate (R00734, EC 2.6.1.1, 2.6.1.9). Catalysed by aspartate aminotransferase: AZC_3132, AZC_0558; histidinol-phosphate aminotransferase: AZC_4619, AZC_2442.
- L-Arogenate => L-Phenylalanine. L-Arogenate <=> L-Phenylalanine + H2O + CO2 (R00691, EC 4.2.1.51, 4.2.1.91). Catalysed by cyclohexadienyl dehydratase: AZC_2410; prephenate dehydratase: AZC_0138; chorismate mutase / prephenate dehydratase: AZC_3375.
- 3-Dehydroshikimate => 3,4-Dihydroxybenzoate. 3-Dehydroshikimate <=> 3,4-Dihydroxybenzoate + H2O (R01627, EC 4.2.1.118). Catalysed by 3-dehydroshikimate dehydratase: AZC_1454.
- Indoleglycerol phosphate <=> Indole. Indoleglycerol phosphate <=> Indole + D-Glyceraldehyde 3-phosphate (R02340, EC 4.2.1.20). Catalysed by tryptophan synthase alpha chain: AZC_1020; tryptophan synthase beta chain: AZC_1018.
- Indole => L-Tryptophan. L-Serine + Indole <=> L-Tryptophan + H2O (R00674, EC 4.2.1.20). Catalysed by tryptophan synthase alpha chain: AZC_1020; tryptophan synthase beta chain: AZC_1018.

Name of this pathway: Phenylalanine, tyrosine and tryptophan biosynthesis - Azorhizobium caulinodans
KEGG pathway azc00400
Class: Metabolism > Amino acid metabolism

Modules complete in this genome
- Shikimate pathway, phosphoenolpyruvate + erythrose-4P => chorismate (M00022)
- Tryptophan biosynthesis, chorismate => tryptophan (M00023)
